# LOC107812294 targets (part 3 of 5)

Organism: Nicotiana tabacum
Source: PlantRegMap

Genes with the motif in their promoter, continued:
LOC107817600, LOC107828346, LOC107771394, LOC107780845, LOC107786254, LOC107793503, LOC107765308, LOC107804504, LOC107820182, LOC107772061, LOC107780507, LOC107792647, LOC107758950, LOC107769295, LOC107822857, LOC107797208, LOC107805678, LOC107800077, LOC107810058, LOC107763987, LOC107783999, LOC107780967, LOC107784910, LOC107780588, LOC107775400,
LOC107766471, LOC107767820, LOC107768410, LOC107784109, LOC107792466, LOC107805444, LOC107811212, LOC107831127, LOC107818462, LOC107782046, LOC107777660, LOC107813109, LOC107765573, LOC107809188, LOC107792602, LOC107797856, LOC107765115, LOC107817518, LOC107775382, LOC107810831, LOC107829250, LOC107805456, LOC107831660, LOC107817061, LOC107788846,
LOC107805628, LOC107810227, LOC107811494, LOC107801988, LOC107763994, LOC107785490, LOC107789810, LOC107778334, LOC107790124, LOC107761083, LOC107795022, LOC107832142, LOC107797631, LOC107783120, LOC107812926, LOC107821844, LOC107779313, LOC107807654, LOC107781120, LOC107797884, LOC107800462, LOC107801954, LOC107816166, LOC107792317, LOC107793160,
LOC107790592, LOC107788561, LOC107760879, LOC107818007, LOC107760736, LOC107797318, LOC107812626, LOC107793747, LOC107768621, LOC107829581, LOC107806252, LOC107827910, LOC107824459, LOC107776150, LOC107803521, LOC107762465, LOC107776351, LOC107818581, LOC107804215, LOC107778801, LOC107792750, LOC107781633, LOC107759353, LOC107820989, LOC107778991,
LOC107796058, LOC107797031, LOC107760176, LOC107771779, LOC107761634, LOC107789682, LOC107795431, LOC107772817, LOC107772135, LOC107801758, LOC107808132, LOC107811642, LOC107795046, LOC107811136, LOC107765644, LOC107802671, LOC107804802, LOC107780887, LOC107813892, LOC107806558, LOC107791304, LOC107768162, LOC107806069, LOC107784320, LOC107827985,
LOC107827467, LOC107817244, LOC107780292, LOC107767154, LOC107762449, LOC107817392, LOC107795528, LOC107780899, LOC107759448, LOC107804594, LOC107775643, LOC107823492, LOC107776122, LOC107817791, LOC107822773, LOC107820421, LOC107825940, LOC107790373, LOC107813855, LOC107766972, LOC107799785, LOC107775327, LOC107775180, LOC107829068, LOC107794420,
LOC107803621, LOC107806544, LOC107783653, LOC107810983, LOC107787528, LOC107808928, LOC107795112, LOC107766421, LOC107768837, LOC107809471, LOC107777441, LOC107822350, LOC107800031, LOC107796442, LOC107787766, TRNAR-UCU, LOC107802850, LOC107791310, LOC107809961, LOC107764480, LOC107797598, LOC107773965, LOC107797490, LOC107768528, LOC107801106,
LOC107822311, LOC107779724, LOC107816324, LOC107831961, LOC107815892, LOC107774202, LOC107822675, LOC107815535, LOC107830753, LOC107775379, LOC107786522, LOC107761164, LOC107771589, LOC107811629, LOC107812458, LOC107788314, LOC107781938, TRNAW-CCA, LOC107819719, LOC107787799, LOC107783237, LOC107779504, LOC107765401, LOC107809333, LOC107803698,
LOC107762765, LOC107781040, LOC107783621, LOC107820742, LOC107788976, LOC107821319, LOC107832776, LOC107776132, LOC107783247, LOC107826218, LOC107830629, LOC107779363, LOC107821604, LOC107804722, LOC107786992, LOC107774076, LOC107786947, LOC107801016, LOC107805414, LOC107770427, LOC107820373, LOC107802567, LOC107786219, LOC107807436, LOC107770450,
LOC107760331, LOC107761414, LOC107812595, LOC107832608, LOC107819763, LOC107764048, LOC107818120, LOC107805518, LOC107796783, LOC107781988, LOC107821702, LOC107765864, LOC107787120, LOC107831175, LOC107772562, LOC107832026, LOC107788633, LOC107760585, LOC107793252, LOC107800195, LOC107816707, LOC107804177, LOC107824148, LOC107783460, LOC107788550,
LOC107775394, LOC107764310, LOC107826814, LOC107824757, LOC107820845, LOC107784150, LOC107767310, LOC107816962, LOC107828276, LOC107766457, LOC107764818, LOC107820735, LOC107827531, LOC107823316, LOC107823406, LOC107775296, LOC107822562, LOC107792610, LOC107828969, LOC107825632, LOC107778221, LOC107825959, LOC107802784, LOC107827578, LOC107795564,
LOC107796328, LOC107810196, LOC107815419, LOC107765309, TRNAA-AGC, LOC107763359, LOC107795530, LOC107815712, LOC107776297, LOC107805428, LOC107798662, LOC107793936, LOC107771618, LOC107764188, LOC107816079, LOC107808112, LOC107799200, LOC107799088, LOC107790797, LOC107794841, LOC107782952, LOC107808171, LOC107769964, LOC107814392, LOC107771661,
LOC107767647, LOC107813268, LOC107788792, LOC107832462, LOC107787857, LOC107773781, LOC107818904, LOC107804416, LOC107785361, LOC107810975, LOC107808630, LOC107774729, LOC107815886, LOC107771654, LOC107766552, LOC107770144, LOC107831686, LOC107779373, LOC107777668, LOC107794978, LOC107793367, LOC107779494, LOC107770183, LOC107819553, LOC107802392,
LOC107790001, LOC107759611, LOC107783706, LOC107789793, LOC107826356, LOC107775660, LOC107806179, LOC107804158, LOC107815508, LOC107791210, LOC107826599, LOC107772106, LOC107794804, LOC107775878, LOC107768961, LOC107813962, LOC107770114, LOC107777577, LOC107774986, LOC107812690, LOC107772660, LOC107794967, LOC107781273, LOC107774216, LOC107829820,
LOC107779209, LOC107779457, LOC107807292, LOC107769274, LOC107791539, LOC107781188, LOC107760750, LOC107820068, LOC107765872, LOC107783228, LOC107808857, LOC107784480, LOC107762489, LOC107793035, LOC107821408, LOC107790246, LOC107793827, LOC107781051, LOC107793581, orf120b, LOC107761401, LOC107829414, LOC107769737, LOC107789484, LOC107788576,
LOC107770023, LOC107816615, LOC107828732, LOC107820823, LOC107797136, LOC107760037, LOC107800739, LOC107805876, LOC107798523, LOC107812446, LOC107759747, LOC107770879, LOC107801681, LOC107783497, LOC107789720, LOC107800862, LOC107762666, LOC107824553, LOC107795389, LOC107809362, LOC107784219, LOC107808319, LOC107783862, LOC107759572, LOC107795693,
LOC107787210, LOC107781650, LOC107815357, LOC107826862, LOC107775172, LOC107820410, LOC107814027, LOC107787767, LOC107809316, LOC107761056, LOC107811407, LOC107821398, LOC107796880, LOC107787486, LOC107773301, LOC107806242, LOC107799009, LOC107824234, LOC107791260, LOC107823425, LOC107803718, LOC107814701, LOC107776380, LOC107795319, LOC107823767,
LOC107767132, LOC107805994, LOC107800193, LOC107831395, LOC107798862, LOC107825057, LOC107762247, LOC107820026, LOC107822118, LOC107790906, LOC107762963, LOC107817547, LOC107792450, LOC107799375, trnI(cau), LOC107795245, LOC107779739, LOC107813627, LOC107774999, LOC107825380, LOC107812068, LOC107785138, LOC107807101, LOC107806300, LOC107789547,
LOC107797599, LOC107793768, LOC107763555, LOC107766701, LOC107779493, LOC107830656, LOC107787364, LOC107783819, LOC107801450, LOC107823803, LOC107763762, LOC107779877, LOC107824685, LOC107809202, LOC107800305, LOC107771111, LOC107770348, LOC107822250, LOC107788488, LOC107829910, LOC107775580, LOC107809759, LOC107827080, LOC107784731, LOC107787198,
LOC107823750, LOC107761134, LOC107827701, LOC107797984, LOC107823572, LOC107809639, LOC107815151, LOC107832043, LOC107806401, LOC107789048, LOC107792956, LOC107830881, LOC107782615, LOC107804513, LOC107831036, LOC107820604, LOC107763975, LOC107781103, LOC107830151, LOC107815796, LOC107792404, LOC107801720, LOC107798519, LOC107782459, LOC107784869,
LOC107797894, LOC107828035, LOC107832668, LOC107807671, LOC107816993, LOC107781756, LOC107776489, LOC107810537, LOC107829416, LOC107771143, LOC107832156, LOC107806926, LOC107831906, LOC107832423, LOC107778831, LOC107803051, LOC107805810, LOC107812208, LOC107782781, LOC107818097, LOC107831547, LOC107796657, LOC107806673, LOC107810770, LOC107763167,
LOC107771986, LOC107810446, LOC107825205, LOC107786207, LOC107821577, LOC107813982, LOC107771692, LOC107826659, LOC107818428, LOC107761938, LOC107775052, LOC107814521, LOC107761405, LOC107770903, LOC107825542, LOC107812044, LOC107815679, LOC107805964, LOC107816760, LOC107795268, LOC107817346, LOC107826605, LOC107797807, LOC107830422, LOC107787954,
LOC107803969, LOC107821466, LOC107802391, LOC107767010, LOC107773353, LOC107776509, LOC107762982, LOC107802618, LOC107786287, LOC107769776, LOC107811834, LOC107815801, LOC107822703, LOC107791573, LOC107791311, LOC107777255, LOC107811404, LOC107787283, LOC107806800, LOC107814338, LOC107799422, LOC107775640, LOC107808466, LOC107827921, LOC107812986,
LOC107806909, LOC107828683, LOC107830935, LOC107780429, LOC107815009, LOC107824759, LOC107789876, LOC107804420, LOC107762016, LOC107808247, LOC107803410, LOC107815489, LOC107824546, LOC107811801, LOC107820205, LOC107793763, LOC107827726, LOC107828319, LOC107793039, LOC107807186, LOC107817177, LOC107827355, LOC107794784, orf152, LOC107761480,
LOC107810797, LOC107816124, LOC107789689, LOC107801802, LOC107789916, TRNAT-CGU, LOC107823703, LOC107791343, LOC107776802, LOC107816456, LOC107794061, LOC107815002, LOC107793600, LOC107812175, LOC107797878, LOC107789736, LOC107820626, LOC107820949, LOC107812311, LOC107790889, LOC107792603, LOC107815204, LOC107792202, LOC107804759, LOC107821570,
LOC107773518, LOC107793473, LOC107771200, LOC107804487, LOC107831774, LOC107785678, LOC107767145, LOC107781194, LOC107813751, LOC107766295, LOC107799851, LOC107825666, LOC107761409, LOC107827862, LOC107775344, LOC107823866, LOC107772922, LOC107802024, LOC107803727, LOC107797185, LOC107760509, LOC107760929, LOC107766733, LOC107796014, LOC107794458,
LOC107809366, LOC107764043, LOC107798978, LOC107827650, LOC107829716, LOC107813106, LOC107820384, LOC107761297, LOC107765122, LOC107831587, LOC107777052, LOC107803801, LOC107779737, LOC107790606, LOC107817587, LOC107778953, LOC107812164, LOC107824786, LOC107797108, LOC107763423, LOC107774235, LOC107771572, LOC107818994, LOC107820427, LOC107766810,
LOC107786033, LOC107780896, LOC107797209, LOC107786017, LOC107795195, LOC107811942, LOC107765952, LOC107828660, LOC107763410, LOC107781898, LOC107759366, LOC107788969, LOC107781387, LOC107773248, LOC107793091, LOC107828633, LOC107787264, LOC107796343, LOC107794646, LOC107822406, LOC107783979, LOC107769413, LOC107763278, LOC107767467, LOC107779376,
LOC107807527, LOC107765101, LOC107830515, LOC107801385, LOC107775921, LOC107816007, LOC107818216, LOC107779202, LOC107792946, LOC107808199, LOC107795608, LOC107809494, LOC107798365, LOC107789200, LOC107769636, LOC107765727, LOC107781844, LOC107781939, LOC107762162, LOC107816988, LOC107810880, LOC107795892, LOC107816103, LOC107787176, LOC107794102,
LOC107801092, LOC107770071, LOC107783593, LOC107762493, LOC107811932, LOC107826796, LOC107796604, LOC107781873, LOC107814996, LOC107774825, LOC107814415, LOC107763292, LOC107765877, LOC107778501, LOC107773836, LOC107815115, LOC107774751, LOC107794886, LOC107824374, LOC107799263, LOC107789207, LOC107813526, LOC107798600, LOC107828384, LOC107792260,
LOC107774987, LOC107800115, LOC107770446, LOC107816748, LOC107807106, LOC107799210, LOC107799545, LOC107822763, LOC107819556, LOC107779428, LOC107810873, LOC107832446, LOC107811090, LOC107762202, LOC107810210, LOC107827954, LOC107766827, LOC107775946, LOC107821436, LOC107790367, LOC107786680, LOC107824682, LOC107760906, LOC107759143, LOC107763054,
LOC107808564, LOC107820175, LOC107776735, LOC107802898, LOC107829496, LOC107784191, LOC107822988, LOC107769036, LOC107778218, LOC107774974, LOC107831725, LOC107822461, LOC107832217, LOC107766596, LOC107796893, LOC107799270, LOC107766338, LOC107790779, LOC107788200, LOC107795551, LOC107814248, LOC107777307, LOC107775485, LOC107795084, LOC107792927,
LOC107767968, LOC107786877, LOC107763506, LOC107785986, LOC107787429, LOC107814111, LOC107822890, LOC107816963, LOC107787492, LOC107799114, LOC107798443, LOC107766992, LOC107787354, LOC107807590, LOC107774459, LOC107779783, LOC107763723, LOC107814609, LOC107760647, LOC107779054, LOC107784649, LOC107802992, LOC107832563, LOC107778262, LOC107776524,
LOC107801239, LOC107828927, LOC107818553, LOC107817607, LOC107758905, LOC107786314, LOC107792955, LOC107824158, LOC107830610, LOC107768209, LOC107795249, LOC107797373, LOC107813401, LOC107806590, LOC107789698, LOC107790023, LOC107826136, LOC107770307, LOC107825862, LOC107831935, LOC107794935, LOC107813140, LOC107810972, LOC107807361, LOC107811437,
LOC107768344, LOC107774351, LOC107762045, LOC107802033, LOC107803235, LOC107775916, LOC107761889, LOC107784458, LOC107760621, LOC107788124, LOC107802418, LOC107808685, LOC107829586, LOC107805808, LOC107770298, LOC107770892, LOC107812162, LOC107807656, LOC107760662, LOC107789474, LOC107817433, LOC107817105, LOC107767394, LOC107811063, LOC107800082,
LOC107773856, LOC107770423, LOC107789133, LOC107778735, LOC107823739, LOC107789651, LOC107780228, LOC107764376, LOC107807754, LOC107780206, LOC107774382, LOC107816133, LOC107797699, LOC107791985, LOC107829548, LOC107789762, LOC107786604, LOC107825415, LOC107826742, LOC107815292, LOC107803810, LOC107761410, LOC107761823, LOC107781048, LOC107760057,
LOC107811987, LOC107811184, LOC107812549, LOC107793665, LOC107794985, LOC107815087, LOC107822412, LOC107820024, LOC107799296, LOC107792129, LOC107761212, LOC107786625, LOC107823230, LOC107797633, LOC107778253, LOC107777007, LOC107812659, LOC107824024, LOC107799753, LOC107810177, LOC107784593, LOC107760396, LOC107764658, LOC107759158, LOC107826961,
LOC107764975, LOC107827547, LOC107813622, LOC107823996, LOC107763379, LOC107791237, LOC107825286, LOC107800023, LOC107820934, LOC107819969, LOC107778755, LOC107803505, LOC107790957, LOC107781734, LOC107801845, LOC107812558, LOC107785547, LOC107802261, LOC107780061, LOC107790306, LOC107797303, LOC107825345, LOC107822464, LOC107802785, LOC107761233,
LOC107776087, LOC107807311, LOC107766389, LOC107770931, LOC107765499, LOC107761916, LOC107774740, LOC107829321, LOC107832019, TRNAK-UUU, LOC107808252, LOC107789162, LOC107762078, LOC107806223, LOC107783824, LOC107824237, LOC107832072, LOC107759589, LOC107823593, LOC107827575, LOC107797525, LOC107784481, LOC107825984, LOC107828907, LOC107773888,
LOC107797382, LOC107805217, LOC107778173, LOC107784708, LOC107827657, LOC107789977, LOC107799614, LOC107770765, LOC107798386, LOC107825753, LOC107822760, LOC107797787, LOC107760732, LOC107802509, LOC107808047, LOC107803161, LOC107824874, LOC107826301, LOC107770816, LOC107824712, LOC107789271, LOC107827346, LOC107801134, LOC107820355, LOC107795861,
LOC107761813, LOC107766323, LOC107819634, LOC107774472, LOC107772223, LOC107765124, LOC107829295, LOC107785366, LOC107830577, LOC107820822, LOC107760928, LOC107803440, LOC107781282, LOC107759262, LOC107778398, LOC107796228, LOC107813811, LOC107823575, LOC107770198, LOC107824300, LOC107763176, LOC107776474, LOC107777464, LOC107797386, LOC107788603,
LOC107790659, LOC107779400, LOC107761834, LOC107814997, LOC107780749, LOC107811496, LOC107784033, LOC107775766, LOC107823759, LOC107827089, LOC107825801, LOC107801799, LOC107809643, LOC107762188, LOC107770432, LOC107801304, LOC107798753, LOC107789056, LOC107822778, LOC107810938, LOC107803501, LOC107797966, LOC107829315, LOC107778237, LOC107759687,
LOC107782378, LOC107803630, LOC107792884, LOC107811655, LOC107771521, LOC107820759, LOC107758926, LOC107831802, LOC107797534, LOC107812836, LOC107813808, LOC107768691, LOC107797337, LOC107831331, LOC107825350, LOC107760230, LOC107804934, LOC107787076, LOC107826657, LOC107819377, LOC107823407, LOC107815264, LOC107761317, LOC107761493, LOC107812388,
LOC107765202, LOC107792051, LOC107813084, LOC107817873, LOC107794123, LOC107795934, LOC107819094, LOC107788477, LOC107798431, LOC107827995, LOC107806260, LOC107765911, LOC107831171, LOC107777792, LOC107829772, LOC107769745, LOC107764632, LOC107766416, LOC107801753, LOC107771176, LOC107786893, LOC107808119, LOC107760117, LOC107810198, LOC107811821,
LOC107780929, LOC107819805, LOC107790042, LOC107786181, LOC107784060, LOC107785454, LOC107772127, LOC107760174, LOC107759898, LOC107797028, LOC107796154, LOC107823038, TRNAS-AGA, LOC107820230, LOC107770257, LOC107827187, LOC107809006, LOC107764108, LOC107817395, LOC107794767, LOC107760832, LOC107761389, LOC107779891, LOC107827101, LOC107816606,
LOC107778580, LOC107801588, LOC107808703, LOC107768954, LOC107788810, LOC107784240, LOC107824211, LOC107796925, LOC107794243, LOC107763378, LOC107829539, LOC107826232, LOC107764006, LOC107781028, LOC107822559, LOC107822500, LOC107813390, LOC107791524, LOC107789559, LOC107781035, LOC107830621, LOC107770526, LOC107817968, LOC107773127, LOC107763773,
LOC107832510, LOC107801901, LOC107767374, LOC107769811, LOC107787089, LOC107808085, LOC107798623, LOC107808783, LOC107805925, LOC107832783, LOC107832781, LOC107821751, LOC107811168, LOC107801902, LOC107806195, LOC107817642, LOC107784541, LOC107782481, LOC107762968, LOC107804378, LOC107799846, LOC107811789, LOC107820773, LOC107769369, LOC107816973,
LOC107771902, LOC107784238, LOC107785372, LOC107796245, LOC107789596, LOC107830985, LOC107770703, LOC107821660, LOC107794237, LOC107826440, LOC107819886, LOC107792374, LOC107769367, LOC107788999, LOC107764079, LOC107810365, LOC107776876, LOC107806164, LOC107810517, LOC107767785, LOC107798112, LOC107785010, LOC107824592, LOC107769607, LOC107793146,
LOC107806781, LOC107820021, LOC107782254, LOC107793250, LOC107815111, LOC107792157, LOC107780240, LOC107824406, LOC107765539, LOC107784205, LOC107780484, LOC107767141, LOC107808741, LOC107795447, LOC107817329, LOC107801728, LOC107778724, LOC107814255, LOC107769545, LOC107761462, LOC107800870, LOC107801494, LOC107822640, LOC107808320, LOC107820673,
LOC107815783, LOC107772813, LOC107803008, LOC107786487, LOC107763411, TRNAT-AGU, LOC107805114, LOC107785076, LOC107767818, LOC107823219, LOC107827161, LOC107786878, LOC107762085, LOC107776603, LOC107795618, LOC107788327, LOC107771374, LOC107823022, LOC107821050, LOC107796435, LOC107787379, LOC107810742, LOC107770668, LOC107763801, LOC107804674,
LOC107821944, LOC107771672, LOC107801935, LOC107803795, LOC107785626, LOC107771695, LOC107784490, LOC107802670, LOC107782705, LOC107812480, LOC107772177, LOC107804584, LOC107812295, LOC107795335, LOC107787916, LOC107830211, LOC107767334, LOC107810316, LOC107787825, LOC107773797, LOC107825756, LOC107765444, LOC107759641, LOC107761350, LOC107810463,
LOC107803175, LOC107802458, LOC107799013, LOC107786818, LOC107824652, LOC107809552, LOC107760392, LOC107798541, LOC107799762, LOC107829446, LOC107828746, LOC107814113, LOC107775160, LOC107794585, LOC107768845, LOC107767694, LOC107771614, LOC107784781, LOC107768416, LOC107798759, LOC107818603, LOC107795625, LOC107824522, LOC107808544, LOC107780493,
LOC107809797, LOC107784433, LOC107770773, LOC107788640, LOC107785156, LOC107775325, LOC107793436, LOC107817212, LOC107774823, LOC107782415, LOC107807476, LOC107761949, LOC107783739, LOC107797808, LOC107807730, LOC107780916, LOC107775024, LOC107804732, LOC107817223, LOC107796200, LOC107765935, LOC107784420, LOC107760627, LOC107812850, LOC107761646,
LOC107809081, TRNAG-UCC, LOC107820476, LOC107813865, LOC107795820, LOC107772418, LOC107804984, LOC107764330, LOC107761303, LOC107832022, LOC107804029, LOC107796982, LOC107777845, LOC107796707, LOC107768087, LOC107831352, LOC107789213, LOC107782853, LOC107782283, LOC107817035, LOC107791110, LOC107782635, LOC107789356, LOC107825460, LOC107797732,
LOC107789921, LOC107763885, LOC107802883, TRNAE-CUC, LOC107799549, LOC107817129, LOC107812242, LOC107779070, LOC107793984, LOC107780355, LOC107764377, LOC107764127, LOC107823126, LOC107785910, LOC107796326, LOC107828357, LOC107814306, LOC107821865, LOC107802610, LOC107773055, LOC107817647, LOC107824599, LOC107765335, LOC107765490, LOC107823173,
LOC107790571, LOC107818691, LOC107826518, LOC107781501, LOC107796309, LOC107804952, orf119a, LOC107761816, LOC107759828, LOC107830588, LOC107763695, LOC107772905, LOC107804843, LOC107792300, LOC107808460, LOC107820594, LOC107825029, LOC107774885, LOC107806363, LOC107806438, LOC107804302, LOC107809761, LOC107763208, LOC107802348, LOC107767592,
LOC107766968, LOC107829832, LOC107818193, LOC107791673, LOC107789150, LOC107794939, LOC107799141, LOC107815420, LOC107762362, LOC107783766, LOC107830381, LOC107793822, LOC107805476, LOC107824259, LOC107775721, LOC107831642, LOC107795677, LOC107803844, LOC107828958, LOC107790447, LOC107794376, LOC107829646, LOC107814889, LOC107804578, LOC107773804,
LOC107827107, LOC107795131, LOC107796748, LOC107815673, LOC107799329, LOC107805664, LOC107824139, LOC107804370, LOC107807447, LOC107777096, LOC107823280, LOC107823214, LOC107788624, LOC107793040, LOC107830714, LOC107759865, LOC107803530, LOC107819315, LOC107828555, LOC107795095, LOC107791944, LOC107780838, LOC107806716, LOC107781281, LOC107832698,
LOC107820144, LOC107769183, LOC107763215, LOC107808546, LOC107811961, LOC107786026, LOC107826775, LOC107788676, LOC107820883, LOC107805073, LOC107771184, LOC107800078, LOC107809049, LOC107821759, LOC107789455, LOC107798685, LOC107819496, LOC107766702, LOC107783711, LOC107830077, LOC107795044, LOC107805846, LOC107778242, LOC107828672, LOC107828249,
LOC107763018, LOC107773233, LOC107820470, LOC107788966, LOC107763660, LOC107763029, LOC107781744, LOC107826643, LOC107805409, LOC107806679, LOC107814008, LOC107791119, LOC107801984, LOC107780234, LOC107775470, LOC107826448, LOC107812235, LOC107814604, LOC107817499, LOC107830006, LOC107812546, LOC107769803, LOC107809307, LOC107803375, LOC107761685,
LOC107788664, LOC107820691, LOC107783258, LOC107787543, LOC107759086, LOC107831000, LOC107830384, LOC107810191, LOC107794970, LOC107769289, LOC107805339, LOC107810877, LOC107796410, LOC107811657, LOC107771197, LOC107812667, LOC107792342, LOC107809431, LOC107808574, LOC107812699, LOC107795692, LOC107768903, LOC107782572, LOC107822384, LOC107782607,
LOC107769831, LOC107790415, atp9, LOC107818486, LOC107812051, LOC107766302, LOC107778635, LOC107818964, LOC107766266, LOC107832810, LOC107810704, LOC107812572, LOC107784640, LOC107817716, LOC107773622, LOC107809967, LOC107793180, LOC107809110, LOC107782930, LOC107794463, LOC107767220, LOC107829975, LOC107823858, LOC107759926, LOC107798288,
LOC107816678, LOC107761766, LOC107808796, TRNAE-UUC, LOC107814707, LOC107799133, LOC107820541, LOC107771334, LOC107795264, LOC107798677, LOC107770792, LOC107831019, LOC107801268, LOC107815977, LOC107831848, LOC107806266, LOC107761628, LOC107786579, LOC107809977, LOC107773751, LOC107813261, LOC107826686, LOC107805424, LOC107762579, LOC107766086,
LOC107802268, TRNAL-CAA, LOC107779704, LOC107809101, LOC107812988, LOC107813221, LOC107776272, LOC107832659, LOC107805902, LOC107779381, LOC107829493, LOC107763349, LOC107823413, LOC107826384, LOC107806773, LOC107763339, LOC107824365, LOC107777214, orf120, LOC107796499, LOC107826864, LOC107782044, LOC107788688, LOC107792903, LOC107801105,
LOC107819200, LOC107804709, LOC107778437, LOC107761145, LOC107766814, LOC107775224, LOC107771853, LOC107804864, LOC107781470, LOC107785688, LOC107766657, LOC107819872, LOC107760386, LOC107785107, LOC107827956, LOC107794807, LOC107800875, LOC107791850, LOC107806244, LOC107769710, LOC107813503, LOC107810345, LOC107768551, LOC107824999, LOC107791860,
LOC107801997, LOC107792709, LOC107819319, LOC107794330, LOC107787000, LOC107822519, LOC107831701, LOC107825906, LOC107785360, LOC107808611, LOC107815735, LOC107787020, LOC107829399, LOC107812252, LOC107782956, LOC107789127, LOC107816024, LOC107797623, LOC107813377, LOC107798874, LOC107795871, LOC107767459, LOC107783422, LOC107765404, LOC107817474,
LOC107800554, LOC107782449, LOC107784432, LOC107806417, LOC107826935, LOC107806833, LOC107813388, LOC107783083, LOC107783133, LOC107824052, LOC107793155, orf114a, LOC107828456, LOC107782852, LOC107788116, LOC107826024, LOC107772792, LOC107767825, LOC107809381, LOC107781557, LOC107813894, LOC107770430, LOC107804879, LOC107776232, LOC107783305,
LOC107759597, LOC107776251, LOC107821453, LOC107793411, TRNAN-GUU, LOC107790059, LOC107799317, LOC107785032, LOC107802136, LOC107782359, LOC107804306, LOC107821673, LOC107801982, LOC107791571, LOC107778235, LOC107822285, LOC107758993, LOC107826164, LOC107826882, LOC107760263, LOC107766182, LOC107822604, LOC107791992, LOC107812379, LOC107780750,
LOC107796562, LOC107787827, LOC107760761, LOC107809894, LOC107780673, LOC107814771, LOC107811447, LOC107779395, LOC107821799, LOC107759372, orf237, LOC107817326, LOC107793480, LOC107777737, LOC107787302, LOC107798130, LOC107830900, LOC107771697, LOC107761361, LOC107819611, LOC107800203, LOC107801568, LOC107780442, LOC107780182, LOC107815639,
LOC107817322, LOC107822839, LOC107821491, LOC107773311, LOC107763381, LOC107794323, LOC107806706, LOC107800791, LOC107808393, LOC107766591, LOC107761958, LOC107780404, LOC107796801, LOC107788492, LOC107786561, LOC107783219, LOC107828228, LOC107800584, LOC107791621, LOC107827024, LOC107812034, LOC107810134, LOC107777493, LOC107770122, LOC107788759,
LOC107806961, LOC107798995, LOC107796545, LOC107805322, LOC107777605, LOC107803208, LOC107793740, LOC107816700, LOC107827067, LOC107805549, LOC107818226, LOC107759090, LOC107767303, LOC107795499, LOC107771226, LOC107829954, LOC107764221, LOC107783022, LOC107811122, LOC107794305, LOC107763026, LOC107779861, LOC107798800, LOC107763129, LOC107763241,
LOC107770925, LOC107773921, LOC107760318, LOC107765572, LOC107811632, LOC107800096, LOC107776234, LOC107763843, LOC107819269, LOC107796057, LOC107825250, LOC107777562, LOC107777758, LOC107810113, LOC107779372, LOC107791735, LOC107763181, LOC107780051, LOC107758930, LOC107788239, LOC107813549, LOC107784756, LOC107781614, LOC107805633, LOC107811167,
LOC107801313, LOC107811586, LOC107762947, LOC107789260, LOC107825774, LOC107818364, LOC107759548, LOC107811269, LOC107781228, LOC107779974, LOC107770347, LOC107817686, LOC107829860, LOC107772180, LOC107763169, LOC107772369, LOC107785597, LOC107807035, LOC107805959, LOC107827285, LOC107800898, LOC107773488, LOC107825757, LOC107763847, LOC107767909,
LOC107774517, LOC107766599, LOC107812512, LOC107827620, LOC107760435, LOC107766433, LOC107817069, LOC107803118, LOC107762949, LOC107776323, LOC107759438, LOC107770403, LOC107792282, LOC107760574, LOC107762998, LOC107795359, LOC107803422, LOC107779806, LOC107774522, LOC107770413, LOC107767758, LOC107780780, LOC107829879, LOC107813786, LOC107794276,
LOC107768128, LOC107811089, LOC107778157, LOC107823120, LOC107786151, LOC107814815, LOC107787520, LOC107795636, LOC107821504, LOC107776289, LOC107823018, LOC107760479, LOC107825620, LOC107821271, LOC107797917, LOC107829789, LOC107831407, LOC107824294, LOC107759203, LOC107817095, LOC107774908, LOC107788486, LOC107829711, LOC107822013, LOC107777059,
LOC107824023, LOC107801527, LOC107806192, LOC107827707, LOC107800688, LOC107784292, LOC107805157, LOC107817207, LOC107766260, LOC107830802, LOC107825028, LOC107825691, LOC107791335, LOC107781319, LOC107829201, LOC107794369, LOC107830021, LOC107816689, LOC107773961, LOC107790244, LOC107760807, LOC107814464, LOC107786304, LOC107781664, LOC107797283
